Organism: Sphingomonas changbaiensis NBRC 104936. Proteins placed by automatic annotation (unreviewed entries).

Sub-pathway: L-serine from 3-phospho-D-glycerate
Step 1 of 3: phosphoglycerate dehydrogenase (EC 1.1.1.95); 2-oxoglutarate reductase (EC 1.1.1.399). Genes: serA (SCH01S_44_00180, A0A0E9MQV3)
  (2R)-3-phosphoglycerate + NAD(+) = 3-phosphooxypyruvate + NADH + H(+) [RHEA:12641]
  (R)-2-hydroxyglutarate + NAD(+) = 2-oxoglutarate + NADH + H(+) [RHEA:49612]
Step 2 of 3: phosphoserine transaminase (EC 2.6.1.52). Genes: serC (SCH01S_45_00010, A0A0E9MRP6)
  O-phospho-L-serine + 2-oxoglutarate = 3-phosphooxypyruvate + L-glutamate [RHEA:14329]
Step 3 of 3: phosphoserine phosphatase (EC 3.1.3.3). Genes: serB (SCH01S_51_01400, A0A0E9MSP4)
  O-phospho-L-serine + H2O = L-serine + phosphate [RHEA:21208]
  O-phospho-D-serine + H2O = D-serine + phosphate [RHEA:24873]

Pathway: L-serine biosynthesis (amino-acid biosynthesis) in Sphingomonas changbaiensis NBRC 104936.
